Prephenate biosynthesis in Desulfomicrobium norvegicum

Class: Metabolic intermediate biosynthesis. Proteins placed by automatic annotation (unreviewed entries).

Sub-pathway: prephenate from chorismate
Step 1 of 1: chorismate mutase (EC 5.4.99.5); prephenate dehydratase (EC 4.2.1.51). Genes: SAMN05421830_103178 (A0A8G2F3V9)
  chorismate = prephenate [RHEA:13897]
  prephenate + H(+) = 3-phenylpyruvate + CO2 + H2O [RHEA:21648]
